Tyrosine, Tryptophan, and Phenylalanine Metabolism in Dietzia timorensis ID05 A0528
Subsystem of EMBL GEMs Dietzia timorensis ID05 A0528, a genome-scale metabolic model of Dietzia timorensis ID05 A0528. It holds 19 reactions and 16 genes.
The model file names no subsystems; reactions are grouped by the subsystem or pathway that their identifiers have in BiGG, VMH, KEGG or MetaCyc, so a group may be only a fragment of its pathway.

reaction | equation | compartment | EC | gene rule | PMID
3-deoxy-D-arabino-heptulosonate 7-phosphate synthetase | D-Erythrose 4-phosphate + H2O + Phosphoenolpyruvate => 2-Dehydro-3-deoxy-D-arabino-heptonate 7-phosphate + Phosphate | cytosol | 2.5.1.54 | WP_067473191.1 or WP_067475059.1 | -
3-dehydroquinate synthase | 2-Dehydro-3-deoxy-D-arabino-heptonate 7-phosphate => 3-Dehydroquinate + Phosphate | cytosol | 4.2.3.4 | WP_067471019.1 | -
3-dehydroquinate dehydratase, irreversible | 3-Dehydroquinate => 3-Dehydroshikimate + H2O | cytosol | 4.2.1.10 | WP_067478804.1 | -
Shikimate dehydrogenase | 3-Dehydroshikimate + H+ + NADPH <=> NADP+ + Shikimate | cytosol | 1.1.1.282 | WP_067471015.1 | -
Shikimate kinase | ATP + Shikimate => ADP + H+ + Shikimate 5-phosphate | cytosol | 2.7.1.71 | WP_067471017.1 | -
3-phosphoshikimate 1-carboxyvinyltransferase | Phosphoenolpyruvate + Shikimate 5-phosphate <=> 5-O-(1-Carboxyvinyl)-3-phosphoshikimate + Phosphate | cytosol | 2.5.1.19 | WP_082908526.1 | -
Chorismate synthase | 5-O-(1-Carboxyvinyl)-3-phosphoshikimate => Chorismate + Phosphate | cytosol | 4.2.3.5 | WP_082908276.1 | -
Anthranilate synthase | Chorismate + L-Glutamine => Anthranilate + L-Glutamate + H+ + Pyruvate | cytosol | 4.1.3.27 | WP_082908405.1 | -
Anthranilate phosphoribosyltransferase | Anthranilate + 5-Phospho-alpha-D-ribose 1-diphosphate => Diphosphate + N-(5-Phospho-D-ribosyl)anthranilate | cytosol | 2.4.2.18 | WP_067473395.1 | -
Phosphoribosylanthranilate isomerase (irreversible) | N-(5-Phospho-D-ribosyl)anthranilate => 1-(2-Carboxyphenylamino)-1-deoxy-D-ribulose 5-phosphate | cytosol | 5.3.1.24 | WP_067473050.1 | -
Indole-3-glycerol-phosphate synthase | 1-(2-Carboxyphenylamino)-1-deoxy-D-ribulose 5-phosphate + H+ => C'-(3-Indolyl)-glycerol 3-phosphate + CO2 + H2O | cytosol | 4.1.1.48 | WP_067473035.1 | -
Tryptophan synthase (indoleglycerol phosphate) | C'-(3-Indolyl)-glycerol 3-phosphate + L-Serine => Glyceraldehyde 3-phosphate + H2O + L-Tryptophan | cytosol | 4.2.1.20 | WP_067473032.1 and WP_082908404.1 | -
Tryptophan synthase (indoleglycerol phosphate) | C'-(3-Indolyl)-glycerol 3-phosphate => Glyceraldehyde 3-phosphate + Indole | cytosol | 4.2.1.20 | WP_067473032.1 and WP_082908404.1 | -
Tryptophan synthase (indole) | Indole + L-Serine => H2O + L-Tryptophan | cytosol | 4.2.1.20 | WP_067473032.1 and WP_082908404.1 | -
Tyrosine transaminase | 2-Oxoglutarate + L-Tyrosine <=> 3-(4-Hydroxyphenyl)pyruvate + L-Glutamate | cytosol | 2.6.1.1, 2.6.1.5, 2.6.1.57 | - | -
Chorismate mutase | Chorismate => Prephenate | cytosol | 5.4.99.5 | - | -
Prephenate dehydrogenase | NAD+ + Prephenate => 3-(4-Hydroxyphenyl)pyruvate + CO2 + NADH | cytosol | 1.3.1.12 | WP_075845134.1 | -
Prephenate dehydratase | H+ + Prephenate => CO2 + H2O + Phenylpyruvate | cytosol | 4.2.1.91 | WP_075844758.1 | -
Indolepyruvate ferredoxin oxidoreductase (phenylpyvurate) | CoA + Phenylpyruvate + Ferredoxin (oxidized form 4:2) <=> CO2 + H+ + Phenylacetyl-CoA + Ferredoxin (reduced form 4:2) | cytosol | - | - | -